A KEGG organism pathway
Organism: Cyanobium sp. NIES-981 (Prokaryotes > Bacteria > Cyanobacteriota > Cyanobium)
Derived from the reference map by orthology, which does not show that the pathway is active here.

## Reaction sequence 1 (genes listed for only part of it)
(1) Sulfur-carrier protein => Adenylyl-[sulfur-carrier protein]. Reaction R07459. No gene is listed for this step.
(2) Adenylyl-[sulfur-carrier protein] => Thiocarboxy-[sulfur-carrier protein]. Reaction R07461. No gene is listed for this step.
(3) New starting compound: Glycine => Iminoglycine. Glycine + Oxygen <=> Iminoglycine + Hydrogen peroxide (R07463, EC 1.4.3.19). Catalysed by glycine oxidase: CBM981_2091.
(4) 1-Deoxy-D-xylulose 5-phosphate + Iminoglycine + Thiocarboxy-[sulfur-carrier protein] => 2-[(2R,5Z)-2-Carboxy-4-methylthiazol-5(2H)-ylidene]ethyl phosphate. 1-Deoxy-D-xylulose 5-phosphate + Iminoglycine + Thiocarboxy-[sulfur-carrier protein] <=> 2-[(2R,5Z)-2-Carboxy-4-methylthiazol-5(2H)-ylidene]ethyl phosphate + Sulfur-carrier protein + 2 H2O (R10247, EC 2.8.1.10). Catalysed by thiazole synthase: thiG (CBM981_2367).
(5) 2-[(2R,5Z)-2-Carboxy-4-methylthiazol-5(2H)-ylidene]ethyl phosphate => 2-(2-Carboxy-4-methylthiazol-5-yl)ethyl phosphate. Reaction R09977. No gene is listed for this step.
(6) New starting compound: Aminoimidazole ribotide => 4-Amino-2-methyl-5-(phosphooxymethyl)pyrimidine. Aminoimidazole ribotide + S-Adenosyl-L-methionine <=> 4-Amino-2-methyl-5-(phosphooxymethyl)pyrimidine + 5'-Deoxyadenosine + L-Methionine + Formate + CO (R03472, EC 4.1.99.17). Catalysed by phosphomethylpyrimidine synthase: thiC (CBM981_2278).
(7) 4-Amino-2-methyl-5-(phosphooxymethyl)pyrimidine => 4-Amino-5-hydroxymethyl-2-methylpyrimidine diphosphate. Reaction R04509. No gene is listed for this step.
(8) 4-Amino-5-hydroxymethyl-2-methylpyrimidine diphosphate + 2-(2-Carboxy-4-methylthiazol-5-yl)ethyl phosphate => Thiamin monophosphate. 4-Amino-5-hydroxymethyl-2-methylpyrimidine diphosphate + 2-(2-Carboxy-4-methylthiazol-5-yl)ethyl phosphate <=> Thiamin monophosphate + Diphosphate + CO2 (R10712, EC 2.5.1.3). Catalysed by thiamine-phosphate pyrophosphorylase: thiE (CBM981_2707).
(9) Thiamin monophosphate => Thiamin diphosphate. ATP + Thiamin monophosphate <=> ADP + Thiamin diphosphate (R00617, EC 2.7.4.16). Catalysed by thiamine-monophosphate kinase: thiL (CBM981_2390).

## Further reactions
Thiamin monophosphate => Thiamine. Thiamin monophosphate + H2O <=> Thiamine + Orthophosphate (R02135, EC 3.1.3.100). Catalysed by ribosome biogenesis GTPase / thiamine phosphate phosphatase: rsgA (CBM981_2395).
4-Amino-5-hydroxymethyl-2-methylpyrimidine diphosphate + 4-Methyl-5-(2-phosphooxyethyl)thiazole => Thiamin monophosphate. 4-Amino-5-hydroxymethyl-2-methylpyrimidine diphosphate + 4-Methyl-5-(2-phosphooxyethyl)thiazole <=> Diphosphate + Thiamin monophosphate (R03223, EC 2.5.1.3). Catalysed by thiamine-phosphate pyrophosphorylase: thiE.
Thiamin diphosphate => Thiamin monophosphate. Thiamin diphosphate + H2O <=> Thiamin monophosphate + Orthophosphate (R00615, EC 3.6.1.-). Catalysed by ribosome biogenesis GTPase / thiamine phosphate phosphatase: rsgA.
Thiamin diphosphate => Thiamin triphosphate. Thiamin diphosphate + ADP <=> Thiamin triphosphate + AMP (R11319, EC 2.7.4.3). Catalysed by adenylate kinase: adk (CBM981_1871).
D-Glyceraldehyde 3-phosphate + Pyruvate => 1-Deoxy-D-xylulose 5-phosphate. Pyruvate + D-Glyceraldehyde 3-phosphate <=> 1-Deoxy-D-xylulose 5-phosphate + CO2 (R05636, EC 2.2.1.7). Catalysed by 1-deoxy-D-xylulose-5-phosphate synthase: dxs (CBM981_0463).
[Enzyme]-cysteine + L-Cysteine => [Enzyme]-S-sulfanylcysteine. [Enzyme]-cysteine + L-Cysteine <=> [Enzyme]-S-sulfanylcysteine + L-Alanine (R07460, EC 2.8.1.7). Catalysed by cysteine desulfurase: nifS (CBM981_0530), iscS (CBM981_3209).

This pathway is Thiamine metabolism - Cyanobium sp. NIES-981.
KEGG pathway cyi00730
Class: Metabolism > Metabolism of cofactors and vitamins
